# Nucleotide metabolism > deoxynucleotides > salvage pathway > multisubstrate deoxyribonucleoside kinase (TK2)

Organism: Glycine max
Source: MapMan bin assignment (PLAZA 5.0)

Genes assigned to this bin (2):
- LOC100789564 (uncharacterized LOC100789564)
- LOC100799545 (uncharacterized LOC100799545)

Identifier: 6.3.2.2
Parent bin: Nucleotide metabolism > deoxynucleotides > salvage pathway
